L-proline biosynthesis in Planococcus citreus

Class: Amino-acid biosynthesis. Proteins placed by automatic annotation (unreviewed entries).

Sub-pathway: L-glutamate 5-semialdehyde from L-glutamate
Step 1 of 2: glutamate 5-kinase (EC 2.7.2.11). Genes: proB (DFR62_1571, A0A497YJX6)
  L-glutamate + ATP = L-glutamyl 5-phosphate + ADP [RHEA:14877]
Step 2 of 2: glutamate-5-semialdehyde dehydrogenase (EC 1.2.1.41). Genes: proA (DFR62_1570, A0A497YK05)
  L-glutamate 5-semialdehyde + phosphate + NADP(+) = L-glutamyl 5-phosphate + NADPH + H(+) [RHEA:19541]

Sub-pathway: L-glutamate 5-semialdehyde from L-ornithine
Step 1 of 1: ornithine aminotransferase (EC 2.6.1.13). Genes: rocD (DFR62_3080, A0A497YCV2)
  a 2-oxocarboxylate + L-ornithine = L-glutamate 5-semialdehyde + an L-alpha-amino acid [RHEA:13877]

Sub-pathway: L-proline from L-glutamate 5-semialdehyde
Step 1 of 1: pyrroline-5-carboxylate reductase (EC 1.5.1.2). Genes: proC (DFR62_1758, A0A497YQX4)
  L-proline + NAD(+) = (S)-1-pyrroline-5-carboxylate + NADH + 2 H(+) [RHEA:14105]
  L-proline + NADP(+) = (S)-1-pyrroline-5-carboxylate + NADPH + 2 H(+) [RHEA:14109]
